AMP biosynthesis via salvage pathway in Rhizobium grahamii CCGE 502

Class: Purine metabolism. Proteins placed by automatic annotation (unreviewed entries).

Sub-pathway: AMP from ADP
Step 1 of 1: adenylate kinase (EC 2.7.4.3). Genes: adk (RGCCGE502_07576, S3HL58)
  AMP + ATP = 2 ADP [RHEA:12973]

Sub-pathway: AMP from adenine
Step 1 of 1: adenine phosphoribosyltransferase (EC 2.4.2.7). Genes: apt (RGCCGE502_13479, S3HG90)
  AMP + diphosphate = 5-phospho-alpha-D-ribose 1-diphosphate + adenine [RHEA:16609]
